One subsystem of AGORA2 Lactobacillus parabuchneri FAM21829, a genome-scale metabolic model of Lactobacillus parabuchneri FAM21829, version 2.01: 18 reactions and 20 genes.
Reactions are grouped by the subsystem they have in other AGORA2 strains.

1. 5-deoxyadenosine nuclosidase
   5-Deoxyadenosine + H2O → 5-deoxyribose + Adenine  (cytoplasm)

2. acetylornithine transaminase, EC 2.6.1.11
   N(2)-acetyl-L-ornithine + 2-Oxoglutarate ⇌ 2-acetamido-5-oxopentanoate + L-glutamate  (cytoplasm)
   Genes: FAM21829_RS07140

3. glutamate 5-kinase, EC 2.7.2.11
   ATP + L-glutamate → ADP + L-Glutamate 5-phosphate  (cytoplasm)
   Genes: FAM21829_RS05975

4. Glutamate-5-semialdehyde dehydrogenase, reversible, EC 1.2.1.41
   L-Glutamate 5-phosphate + H+ + NADPH ⇌ L-Glutamate 5-semialdehyde + NADP+ + phosphate  (cytoplasm)
   Genes: FAM21829_RS05970

5. ornithine transacetylase, EC 2.3.1.35
   N(2)-acetyl-L-ornithine + L-glutamate ⇌ N-acetyl-L-glutamate(2-) + Ornithine  (cytoplasm)
   Genes: FAM21829_RS07130

6. acetylglutamate kinase, EC 2.7.2.8
   N-acetyl-L-glutamate(2-) + ATP → N-acetyl-L-gamma-glutamyl phosphate(3-) + ADP  (cytoplasm)
   Genes: FAM21829_RS07135

7. Agmantine deiminase, EC 3.5.3.12
   agmatinium(2+) + H2O → N-Carbamoylputrescine + Ammonium  (cytoplasm)
   Genes: FAM21829_RS02475

8. amidase, EC 3.5.1.4
   4-Guanidinobutanamide + H2O → 4-Guanidinobutanoate + Ammonium  (cytoplasm)
   Genes: FAM21829_RS05010

9. amidase, EC 3.5.1.4
   H2O + 2-Phenylacetamide → Ammonium + phenylacetate  (cytoplasm)
   Genes: FAM21829_RS05010

10. amidase, EC 3.5.1.4
   Acetamide + H2O → Acetate + Ammonium  (cytoplasm)
   Genes: FAM21829_RS05010

11. amidase, EC 3.5.1.4
   Acrylamide + H2O → acrylate + Ammonium  (cytoplasm)
   Genes: FAM21829_RS05010

12. Arginine deiminase, EC 3.5.3.6
   L-arginine + H2O → L-citrulline + Ammonium  (cytoplasm)
   Genes: FAM21829_RS01735

13. Carbamate kinase, EC 2.7.2.2
   ATP + CO2 + Ammonium ⇌ ADP + Carbamoyl phosphate + 2 H+  (cytoplasm)
   Genes: FAM21829_RS01725

14. L-Erythro-4-Hydroxyglutamate:2-Oxoglutarate Aminotransferase, EC 2.6.1.1
   2-Oxoglutarate + erythro-4-hydroxy-L-glutamate(1-) → 4-hydroxy-2-oxoglutarate(2-) + L-glutamate  (cytoplasm)
   Genes: FAM21829_RS06065 or FAM21829_RS10860 or FAM21829_RS03180 or FAM21829_RS02400 or FAM21829_RS00815 or FAM21829_RS02655

15. 2-dehydro-3-deoxy-phosphogluconate aldolase, EC 4.1.2.14
   4-hydroxy-2-oxoglutarate(2-) ⇌ glyoxylate + Pyruvate  (cytoplasm)
   Genes: (FAM21829_RS03705 or FAM21829_RS03950 or FAM21829_RS00910) and (FAM21829_RS00910 or FAM21829_RS03950 or FAM21829_RS03705)

16. methylthioadenosine nucleosidase, EC 3.2.2.16
   5-Methylthioadenosine + H2O → 5-Methylthio-D-ribose + Adenine  (cytoplasm)
   Genes: FAM21829_RS00365 and FAM21829_RS00365

17. L-ProlineNADP+ 5-oxidoreductase, EC 1.5.1.2
   NADP+ + L-proline ⇌ 1-Pyrroline-5-carboxylate + 2 H+ + NADPH  (cytoplasm)
   Genes: FAM21829_RS08735

18. L-ProlineNAD+ 5-Oxidoreductase, EC 1.5.1.2, 1.5.99.8
   NAD+ + L-proline → 1-Pyrroline-5-carboxylate + 2 H+ + NADH  (cytoplasm)
   Genes: FAM21829_RS08735

Genes: FAM21829_RS07135, FAM21829_RS07140, FAM21829_RS02475, FAM21829_RS05010, FAM21829_RS01735, FAM21829_RS01725, FAM21829_RS03705, FAM21829_RS03950, FAM21829_RS00910, FAM21829_RS06065, FAM21829_RS10860, FAM21829_RS03180, FAM21829_RS02400, FAM21829_RS00815, FAM21829_RS02655, FAM21829_RS05970, FAM21829_RS05975, FAM21829_RS00365, FAM21829_RS07130, FAM21829_RS08735

Subsystem: Arginine and proline metabolism